Lipoprotein biosynthesis (N-acyl transfer) in Klebsiella terrigena

Class: Protein modification. Proteins placed by automatic annotation (unreviewed entries).

Member: apolipoprotein N-acyltransferase (EC 2.3.1.269). Genes: lnt (NCTC9997_04553, A0A7Z9CSP7)
  N-terminal S-1,2-diacyl-sn-glyceryl-L-cysteinyl-[lipoprotein] + a glycerophospholipid = N-acyl-S-1,2-diacyl-sn-glyceryl-L-cysteinyl-[lipoprotein] + a 2-acyl-sn-glycero-3-phospholipid + H(+) [RHEA:48228]
